Clusters of the STRING functional association network
Organism: Glycine max
Each line gives the genes, then the name.

LOC106797183, LOC100816948, A0A0R0G2Z7, A0A0R0GCN6, A0A0R0I4H3, LOC100799274, LOC100306078, A0A0R0K0L0, A0A0R0K7W7, A0A0R0KMA6, LOC100500566, GLYMA_U041500, C6SW49_SOYBN, C6SX98_SOYBN, C6SY14_SOYBN, C6SYT6_SOYBN, C6T082_SOYBN, C6TKS1_SOYBN, I1J8S7_SOYBN, I1JHN5_SOYBN, I1JS10_SOYBN, I1JT95_SOYBN, I1JZH5_SOYBN, I1K609_SOYBN, I1K6N2_SOYBN, I1KGH6_SOYBN, I1KJW4_SOYBN, I1KP69_SOYBN, I1KS20_SOYBN, I1KV08_SOYBN, I1KYX9_SOYBN, I1LHV3_SOYBN, I1LIR4_SOYBN, I1LKQ4_SOYBN, I1LPI3_SOYBN, I1LRH8_SOYBN, I1MBM5_SOYBN, I1MT80_SOYBN, I1MUZ6_SOYBN, I1N1W7_SOYBN, I1N3M1_SOYBN, I1NB59_SOYBN, K7MJ66_SOYBN, K7MT27_SOYBN, K7N0C4_SOYBN -> NADH dehydrogenase complex, and Peptidase M16 inactive domain
LOC106797183, LOC100816948, A0A0R0G2Z7, A0A0R0I4H3, LOC100799274, LOC100306078, A0A0R0K0L0, A0A0R0K7W7, A0A0R0KMA6, LOC100500566, GLYMA_U041500, C6SW49_SOYBN, C6SX98_SOYBN, C6SY14_SOYBN, C6SYT6_SOYBN, C6T082_SOYBN, I1J8S7_SOYBN, I1JHN5_SOYBN, I1JS10_SOYBN, I1JZH5_SOYBN, I1K6N2_SOYBN, I1KGH6_SOYBN, I1KJW4_SOYBN, I1KP69_SOYBN, I1KS20_SOYBN, I1KV08_SOYBN, I1KYX9_SOYBN, I1LHV3_SOYBN, I1LIR4_SOYBN, I1LKQ4_SOYBN, I1LPI3_SOYBN, I1LRH8_SOYBN, I1MBM5_SOYBN, I1MT80_SOYBN, I1MUZ6_SOYBN, I1N1W7_SOYBN, I1N3M1_SOYBN, I1NB59_SOYBN, K7MJ66_SOYBN, K7N0C4_SOYBN -> NADH dehydrogenase complex, and Peptidase M16, zinc-binding site
LOC106797183, A0A0R0G2Z7, LOC100306078, A0A0R0K0L0, LOC100500566, C6SW49_SOYBN, C6SX98_SOYBN, C6SY14_SOYBN, C6SYT6_SOYBN, I1J8S7_SOYBN, I1JZH5_SOYBN, I1K6N2_SOYBN, I1LIR4_SOYBN, I1LRH8_SOYBN, I1MBM5_SOYBN, I1N3M1_SOYBN, K7MJ66_SOYBN, K7N0C4_SOYBN -> NADH dehydrogenase complex, and Cytochrome b-c1 complex subunit 8
A0A0R0G2Z7, LOC100306078, A0A0R0K0L0, LOC100500566, C6SY14_SOYBN, C6SYT6_SOYBN, I1LIR4_SOYBN, I1LRH8_SOYBN, I1N3M1_SOYBN, K7MJ66_SOYBN, K7N0C4_SOYBN -> NADH dehydrogenase complex
A0A0R0K0L0, LOC100500566, C6SY14_SOYBN, I1LRH8_SOYBN, K7MJ66_SOYBN -> Mixed, incl. NADH-ubiquinone oxidoreductase MWFE subunit, and NADH-ubiquinone oxidoreductase 11kDa subunit
LOC106797183, C6SX98_SOYBN, I1J8S7_SOYBN, I1JZH5_SOYBN, I1K6N2_SOYBN -> Gamma carbonic anhydrase-like, and Electron transport from NADPH to Ferredoxin
LOC100816948, GLYMA_U041500, C6T082_SOYBN, I1JHN5_SOYBN, I1JS10_SOYBN, I1KJW4_SOYBN, I1KP69_SOYBN, I1KS20_SOYBN, I1KYX9_SOYBN, I1LHV3_SOYBN, I1LKQ4_SOYBN, I1LPI3_SOYBN, I1MT80_SOYBN, I1MUZ6_SOYBN, I1NB59_SOYBN -> Gamma carbonic anhydrase-like, and NADH dehydrogenase complex
LOC100816948, GLYMA_U041500, C6T082_SOYBN, I1JHN5_SOYBN, I1JS10_SOYBN, I1KJW4_SOYBN, I1KS20_SOYBN, I1LKQ4_SOYBN, I1LPI3_SOYBN, I1MUZ6_SOYBN -> Mixed, incl. Cytochrome b-c1 complex subunit 8, and NADH-ubiquinone oxidoreductase MWFE subunit
LOC100816948, GLYMA_U041500, I1KJW4_SOYBN, I1KS20_SOYBN, I1LKQ4_SOYBN -> Mixed, incl. NADH-ubiquinone oxidoreductase MWFE subunit, and NADH-ubiquinone oxidoreductase 11kDa subunit
A0A0R0HU97, A0A0R0J5B1, A0A0R0JZ83, C6SVV4_SOYBN, C6SW51_SOYBN, C6SWM9_SOYBN, C6SYP3_SOYBN, C6T0Z6_SOYBN, C6T5W2_SOYBN, C6TFG9_SOYBN, I1JKA9_SOYBN, I1JVB1_SOYBN, I1K2A2_SOYBN, I1K9V2_SOYBN, I1KGA6_SOYBN, I1KID1_SOYBN, I1KS47_SOYBN, I1KZW1_SOYBN, I1MFK8_SOYBN, I1MKR3_SOYBN, I1MVQ6_SOYBN, I1MYR9_SOYBN, I1N8C9_SOYBN, I1NHL3_SOYBN, I1NIW7_SOYBN, K7KDT4_SOYBN, K7KQY3_SOYBN, K7L014_SOYBN, K7L6H3_SOYBN, K7LEL9_SOYBN -> Organellar large ribosomal subunit, and Mitochondrial ribosomal subunit S27
LOC100793839, A0A0R0KCR2, C6TNT9_SOYBN, I1JZG1_SOYBN, I1KHG6_SOYBN, I1LIR1_SOYBN, I1LVI4_SOYBN, I1LWA3_SOYBN, I1MTF9_SOYBN, K7KMR4_SOYBN, K7KVA6_SOYBN -> Mitochondrial respiratory chain complex I assembly, and acyl-CoA dehydrogenase activity
A0A0R0KCR2, C6TNT9_SOYBN, I1KHG6_SOYBN, I1LWA3_SOYBN, K7KMR4_SOYBN, K7KVA6_SOYBN -> Mixed, incl. Complex I intermediate-associated protein 30, mitochondrial, and acyl-CoA dehydrogenase activity
A0A0R0HU97, A0A0R0J5B1, C6SVV4_SOYBN, C6SW51_SOYBN, C6SYP3_SOYBN, C6T0Z6_SOYBN, C6T5W2_SOYBN, C6TFG9_SOYBN, I1JVB1_SOYBN, I1K2A2_SOYBN, I1K9V2_SOYBN, I1KGA6_SOYBN, I1KID1_SOYBN, I1KS47_SOYBN, I1KZW1_SOYBN, I1MKR3_SOYBN, I1MYR9_SOYBN, I1N8C9_SOYBN, I1NHL3_SOYBN, I1NIW7_SOYBN, K7KDT4_SOYBN, K7KQY3_SOYBN, K7L014_SOYBN, K7L6H3_SOYBN, K7LEL9_SOYBN -> Organellar large ribosomal subunit, and Mitochondrial ribosomal subunit S27
A0A0R0HU97, A0A0R0J5B1, C6SYP3_SOYBN, C6T0Z6_SOYBN, C6T5W2_SOYBN, C6TFG9_SOYBN, I1JVB1_SOYBN, I1K9V2_SOYBN, I1KGA6_SOYBN, I1MKR3_SOYBN, I1MYR9_SOYBN, I1N8C9_SOYBN, I1NHL3_SOYBN, I1NIW7_SOYBN, K7KQY3_SOYBN, K7L014_SOYBN, K7L6H3_SOYBN, K7LEL9_SOYBN -> Organellar large ribosomal subunit, and Tim44 is an essential component of the machinery that mediates the translocation of nuclear-encoded proteins across the mitochondrial inner membrane PUBMED:10430866. Tim44 is thought to bind phospholipids of the mitochondrial inner membrane both by ...
C6T0Z6_SOYBN, C6T5W2_SOYBN, I1JVB1_SOYBN, I1N8C9_SOYBN, I1NHL3_SOYBN, I1NIW7_SOYBN, K7KQY3_SOYBN, K7L014_SOYBN, K7L6H3_SOYBN, K7LEL9_SOYBN -> Organellar large ribosomal subunit, and Ribosomal L25p family
A0A0R0FIF1, A0A0R0KE41, I1J4X3_SOYBN, I1J9M1_SOYBN, I1L4U7_SOYBN, I1N3M0_SOYBN -> Uncharacterized protein At4g37920-like, and NADH dehydrogenase-like complex, subunit S
C6T0Z6_SOYBN, C6T5W2_SOYBN, I1JVB1_SOYBN, K7KQY3_SOYBN, K7L6H3_SOYBN -> Mixed, incl. MRP-L47 superfamily, mitochondrial, and Mitochondrial ribosomal protein L37
LOC100795396, LOC100792657, LOC100795212, I1J6J7_SOYBN, I1J6Z7_SOYBN, I1JM24_SOYBN, GK, I1L4C4_SOYBN, I1LVR2_SOYBN, K7LLR9_SOYBN, K7MT91_SOYBN -> Aldo-keto reductase family 4C, and Acyl chain remodeling of DAG and TAG
LOC100795396, I1JM24_SOYBN, GK, I1LVR2_SOYBN, K7LLR9_SOYBN -> Mixed, incl. Glycerol kinase activity, and Aldo-keto reductase family 4C
A0A0R0EY99, A0A0R0EYU6, A0A0R0FZZ9, A0A0R0GIF7, A0A0R0GJT8, A0A0R0H8M3, A0A0R0HDS5, A0A0R0I2P6, A0A0R0I596, A0A0R0J4L8, A0A0R0JKX3, A0A0R0JSX2, A0A0R0JZ78, A0A0R0JZY7, A0A0R0KXY9, LOC100797948, C6SWQ6_SOYBN, C6SXM9_SOYBN, C6SYC1_SOYBN, C6SZJ2_SOYBN, C6T8L7_SOYBN, I1JML1_SOYBN, I1K0B2_SOYBN, I1KD09_SOYBN, I1KJH7_SOYBN, I1KVS3_SOYBN, I1KY89_SOYBN, I1M100_SOYBN, ATPC, I1MJN7_SOYBN, I1MUQ0_SOYBN, I1NCP0_SOYBN, I1NFS4_SOYBN, K7KFA4_SOYBN, K7L1B9_SOYBN, K7LA00_SOYBN, K7LDS8_SOYBN, K7LEG0_SOYBN, K7LTY0_SOYBN, K7LWI3_SOYBN, K7LWI4_SOYBN, K7MGQ3_SOYBN, K7MH53_SOYBN, K7MLR1_SOYBN, K7MMC6_SOYBN, K7MU73_SOYBN, K7MWR1_SOYBN, K7MXS9_SOYBN, atp6-2, atpH, ATP9, ATPA, atpA, atpF, atpI, atpE, atpB -> Proton-transporting ATP synthase activity, rotational mechanism
A0A0R0FZZ9, A0A0R0GIF7, A0A0R0GJT8, A0A0R0H8M3, A0A0R0I596, A0A0R0J4L8, A0A0R0JKX3, A0A0R0JSX2, A0A0R0JZ78, A0A0R0JZY7, A0A0R0KXY9, LOC100797948, C6SWQ6_SOYBN, C6SXM9_SOYBN, C6SYC1_SOYBN, C6SZJ2_SOYBN, C6T8L7_SOYBN, I1JML1_SOYBN, I1K0B2_SOYBN, I1KD09_SOYBN, I1KJH7_SOYBN, I1KVS3_SOYBN, I1KY89_SOYBN, I1M100_SOYBN, ATPC, I1MJN7_SOYBN, I1MUQ0_SOYBN, I1NCP0_SOYBN, I1NFS4_SOYBN, K7KFA4_SOYBN, K7L1B9_SOYBN, K7LA00_SOYBN, K7LDS8_SOYBN, K7LEG0_SOYBN, K7LTY0_SOYBN, K7LWI3_SOYBN, K7LWI4_SOYBN, K7MGQ3_SOYBN, K7MH53_SOYBN, K7MMC6_SOYBN, K7MU73_SOYBN, K7MWR1_SOYBN, K7MXS9_SOYBN, atp6-2, atpH, ATP9, ATPA, atpA, atpF, atpI, atpE, atpB -> Proton-transporting ATP synthase activity, rotational mechanism
A0A0R0FZZ9, A0A0R0GIF7, A0A0R0H8M3, A0A0R0I596, A0A0R0JKX3, A0A0R0JSX2, A0A0R0JZY7, A0A0R0KXY9, LOC100797948, C6SWQ6_SOYBN, C6SXM9_SOYBN, C6SYC1_SOYBN, C6SZJ2_SOYBN, C6T8L7_SOYBN, I1JML1_SOYBN, I1K0B2_SOYBN, I1KD09_SOYBN, I1KJH7_SOYBN, I1KVS3_SOYBN, I1KY89_SOYBN, I1M100_SOYBN, ATPC, I1MJN7_SOYBN, I1MUQ0_SOYBN, I1NCP0_SOYBN, I1NFS4_SOYBN, K7LA00_SOYBN, K7LEG0_SOYBN, K7LTY0_SOYBN, K7LWI3_SOYBN, K7LWI4_SOYBN, K7MGQ3_SOYBN, K7MH53_SOYBN, K7MU73_SOYBN, K7MWR1_SOYBN, K7MXS9_SOYBN, atp6-2, atpH, ATP9, ATPA, atpA, atpF, atpI, atpE, atpB -> Proton-transporting ATP synthase activity, rotational mechanism
A0A0R0FZZ9, A0A0R0GIF7, A0A0R0H8M3, A0A0R0I596, A0A0R0JKX3, A0A0R0JSX2, A0A0R0JZY7, A0A0R0KXY9, LOC100797948, C6SWQ6_SOYBN, C6SXM9_SOYBN, C6SYC1_SOYBN, C6SZJ2_SOYBN, C6T8L7_SOYBN, I1JML1_SOYBN, I1K0B2_SOYBN, I1KD09_SOYBN, I1KJH7_SOYBN, I1KVS3_SOYBN, I1KY89_SOYBN, I1M100_SOYBN, ATPC, I1MJN7_SOYBN, I1MUQ0_SOYBN, I1NCP0_SOYBN, I1NFS4_SOYBN, K7LEG0_SOYBN, K7LTY0_SOYBN, K7LWI3_SOYBN, K7LWI4_SOYBN, K7MGQ3_SOYBN, K7MH53_SOYBN, K7MWR1_SOYBN, K7MXS9_SOYBN, atp6-2, ATP9, atpA, atpE, atpB -> Proton-transporting ATP synthase activity, rotational mechanism
A0A0R0FZZ9, A0A0R0GIF7, A0A0R0H8M3, A0A0R0JKX3, A0A0R0KXY9, LOC100797948, C6SXM9_SOYBN, C6SYC1_SOYBN, C6SZJ2_SOYBN, I1JML1_SOYBN, I1K0B2_SOYBN, I1KD09_SOYBN, I1KJH7_SOYBN, I1KVS3_SOYBN, I1KY89_SOYBN, I1M100_SOYBN, ATPC, I1MJN7_SOYBN, I1MUQ0_SOYBN, I1NCP0_SOYBN, I1NFS4_SOYBN, K7LTY0_SOYBN, K7LWI3_SOYBN, K7LWI4_SOYBN, K7MH53_SOYBN, K7MXS9_SOYBN, atp6-2, ATP9, atpA, atpE, atpB -> Proton-transporting ATP synthase complex, catalytic core F(1), and Proton-transporting ATP synthase complex, coupling factor F(o)
A0A0R0FZZ9, A0A0R0H8M3, LOC100797948, C6SXM9_SOYBN, C6SYC1_SOYBN, C6SZJ2_SOYBN, I1JML1_SOYBN, I1KD09_SOYBN, I1KJH7_SOYBN, I1KVS3_SOYBN, I1KY89_SOYBN, I1M100_SOYBN, I1MJN7_SOYBN, I1MUQ0_SOYBN, I1NCP0_SOYBN, I1NFS4_SOYBN, K7MH53_SOYBN, K7MXS9_SOYBN, atp6-2, ATP9, atpA, atpE, atpB -> Proton-transporting ATP synthase complex, catalytic core F(1), and ATP synthase D chain, mitochondrial (ATP5H)
A0A0R0FZZ9, A0A0R0H8M3, LOC100797948, C6SXM9_SOYBN, C6SZJ2_SOYBN, I1JML1_SOYBN, I1KD09_SOYBN, I1KJH7_SOYBN, I1KY89_SOYBN, I1MJN7_SOYBN, I1NCP0_SOYBN, I1NFS4_SOYBN, K7MH53_SOYBN, atp6-2, ATP9 -> Mitochondrial proton-transporting ATP synthase complex, catalytic sector F(1), and ATP synthase, F0 complex, subunit A, bacterial/mitochondria
C6SXM9_SOYBN, C6SZJ2_SOYBN, I1KY89_SOYBN, I1NCP0_SOYBN, K7MH53_SOYBN -> Mixed, incl. Mitochondrial ATP synthase epsilon chain, and ATP synthase D chain, mitochondrial (ATP5H)
A0A0R0FZZ9, I1KD09_SOYBN, I1MJN7_SOYBN, atp6-2, ATP9 -> Mixed, incl. ATP synthase, F0 complex, subunit A, active site, and F1F0 ATP synthase subunit C superfamily
C6SYC1_SOYBN, I1KVS3_SOYBN, I1M100_SOYBN, I1MUQ0_SOYBN, atpA, atpE, atpB -> Mixed, incl. CF(1), and Mitochondrial ATP synthase epsilon chain
I1K0B2_SOYBN, ATPC, K7LTY0_SOYBN, K7LWI3_SOYBN, K7LWI4_SOYBN -> Mixed, incl. ATP synthase, F0 complex, subunit A, bacterial/chloroplast, and ATP synthase, F1 complex, alpha subunit nucleotide-binding domain
C6SWQ6_SOYBN, C6T8L7_SOYBN, K7LEG0_SOYBN, K7MGQ3_SOYBN, K7MWR1_SOYBN -> Mixed, incl. ATP synthase, F0 complex, subunit A, bacterial/chloroplast, and ATPase, OSCP/delta subunit, conserved site
K7LA00_SOYBN, atpH, ATPA, atpF, atpI -> ATP synthesis
C6SYP3_SOYBN, C6TFG9_SOYBN, I1K9V2_SOYBN, I1MKR3_SOYBN, I1MYR9_SOYBN -> Mixed, incl. MRP-L47 superfamily, mitochondrial, and Mitochondrial ribosomal protein L37
LOC100781475, A0A0R0FTP8, A0A0R0G0K3, A0A0R0G622, A0A0R0HPC5, A0A0R0K2V9, A0A0R0KZD7, C6SV85_SOYBN, C6SVI1_SOYBN, C6SWV2_SOYBN, C6SZU9_SOYBN, C6T343_SOYBN, C6T3I8_SOYBN, C6TBY6_SOYBN, I1J8N1_SOYBN, I1JCJ3_SOYBN, I1JCZ0_SOYBN, I1JQ61_SOYBN, I1K6B7_SOYBN, I1K6B8_SOYBN, I1K6C1_SOYBN, I1K7M8_SOYBN, I1KG34_SOYBN, I1KGT4_SOYBN, I1KPH2_SOYBN, I1KPH7_SOYBN, I1KVU0_SOYBN, I1KYE1_SOYBN, I1L5Z7_SOYBN, I1L620_SOYBN, I1L655_SOYBN, I1LF60_SOYBN, I1LI00_SOYBN, I1LJ94_SOYBN, WBb225L1.8, I1LQ04_SOYBN, I1LR08_SOYBN, I1LW89_SOYBN, I1M4P0_SOYBN, I1M6K9_SOYBN, I1MLB7_SOYBN, I1N438_SOYBN, I1N484_SOYBN, I1N7Z4_SOYBN, I1NAS0_SOYBN, I1NF84_SOYBN, K7KBV7_SOYBN, K7KJH7_SOYBN, K7L827_SOYBN, K7M9K9_SOYBN, K7MHE5_SOYBN, K7MJ35_SOYBN, K7MMY5_SOYBN, K7N0U1_SOYBN, K7N1F4_SOYBN, K7N2P9_SOYBN -> Insulin receptor recycling
LOC100781475, A0A0R0G0K3, A0A0R0G622, A0A0R0HPC5, A0A0R0K2V9, A0A0R0KZD7, C6SV85_SOYBN, C6SVI1_SOYBN, C6SWV2_SOYBN, C6SZU9_SOYBN, C6T343_SOYBN, C6T3I8_SOYBN, C6TBY6_SOYBN, I1J8N1_SOYBN, I1JCJ3_SOYBN, I1JCZ0_SOYBN, I1JQ61_SOYBN, I1K6B7_SOYBN, I1K6B8_SOYBN, I1K6C1_SOYBN, I1K7M8_SOYBN, I1KG34_SOYBN, I1KGT4_SOYBN, I1KPH2_SOYBN, I1KPH7_SOYBN, I1KVU0_SOYBN, I1KYE1_SOYBN, I1L5Z7_SOYBN, I1L620_SOYBN, I1L655_SOYBN, I1LF60_SOYBN, I1LI00_SOYBN, I1LJ94_SOYBN, WBb225L1.8, I1LQ04_SOYBN, I1LR08_SOYBN, I1LW89_SOYBN, I1M4P0_SOYBN, I1M6K9_SOYBN, I1MLB7_SOYBN, I1N438_SOYBN, I1N484_SOYBN, I1N7Z4_SOYBN, I1NF84_SOYBN, K7KJH7_SOYBN, K7L827_SOYBN, K7M9K9_SOYBN, K7MHE5_SOYBN, K7N0U1_SOYBN, K7N1F4_SOYBN, K7N2P9_SOYBN -> Insulin receptor recycling
LOC100781475, A0A0R0G0K3, A0A0R0G622, A0A0R0K2V9, A0A0R0KZD7, C6SV85_SOYBN, C6SVI1_SOYBN, C6SWV2_SOYBN, C6SZU9_SOYBN, C6T343_SOYBN, C6T3I8_SOYBN, C6TBY6_SOYBN, I1J8N1_SOYBN, I1JCJ3_SOYBN, I1JCZ0_SOYBN, I1K6B7_SOYBN, I1K7M8_SOYBN, I1KG34_SOYBN, I1KGT4_SOYBN, I1KPH2_SOYBN, I1KPH7_SOYBN, I1KVU0_SOYBN, I1KYE1_SOYBN, I1L5Z7_SOYBN, I1L620_SOYBN, I1L655_SOYBN, I1LF60_SOYBN, I1LI00_SOYBN, I1LJ94_SOYBN, WBb225L1.8, I1LR08_SOYBN, I1LW89_SOYBN, I1M4P0_SOYBN, I1M6K9_SOYBN, I1MLB7_SOYBN, I1N438_SOYBN, I1N484_SOYBN, I1N7Z4_SOYBN, I1NF84_SOYBN, K7KJH7_SOYBN, K7L827_SOYBN, K7M9K9_SOYBN, K7MHE5_SOYBN, K7N0U1_SOYBN, K7N1F4_SOYBN, K7N2P9_SOYBN -> Proton-transporting V-type ATPase complex
LOC100781475, A0A0R0G0K3, A0A0R0G622, A0A0R0K2V9, A0A0R0KZD7, C6SV85_SOYBN, C6SVI1_SOYBN, C6SWV2_SOYBN, C6SZU9_SOYBN, C6T343_SOYBN, C6T3I8_SOYBN, C6TBY6_SOYBN, I1J8N1_SOYBN, I1JCJ3_SOYBN, I1JCZ0_SOYBN, I1K6B7_SOYBN, I1K7M8_SOYBN, I1KG34_SOYBN, I1KGT4_SOYBN, I1KVU0_SOYBN, I1KYE1_SOYBN, I1L5Z7_SOYBN, I1L620_SOYBN, I1L655_SOYBN, I1LF60_SOYBN, I1LJ94_SOYBN, I1LR08_SOYBN, I1M4P0_SOYBN, I1M6K9_SOYBN, I1MLB7_SOYBN, I1N438_SOYBN, I1N484_SOYBN, I1N7Z4_SOYBN, I1NF84_SOYBN, K7KJH7_SOYBN, K7L827_SOYBN, K7M9K9_SOYBN, K7MHE5_SOYBN, K7N0U1_SOYBN, K7N2P9_SOYBN -> Proton-transporting V-type ATPase complex
LOC100781475, A0A0R0G0K3, A0A0R0G622, A0A0R0KZD7, C6SV85_SOYBN, C6SVI1_SOYBN, C6SWV2_SOYBN, C6SZU9_SOYBN, C6T343_SOYBN, C6T3I8_SOYBN, C6TBY6_SOYBN, I1JCJ3_SOYBN, I1JCZ0_SOYBN, I1KG34_SOYBN, I1KGT4_SOYBN, I1KVU0_SOYBN, I1KYE1_SOYBN, I1L5Z7_SOYBN, I1L620_SOYBN, I1L655_SOYBN, I1LF60_SOYBN, I1LR08_SOYBN, I1M4P0_SOYBN, I1M6K9_SOYBN, I1MLB7_SOYBN, I1N438_SOYBN, I1N484_SOYBN, I1N7Z4_SOYBN, I1NF84_SOYBN, K7KJH7_SOYBN, K7L827_SOYBN, K7M9K9_SOYBN, K7MHE5_SOYBN, K7N0U1_SOYBN, K7N2P9_SOYBN -> Proton-transporting V-type ATPase complex
A0A0R0KZD7, C6SVI1_SOYBN, C6SZU9_SOYBN, C6T343_SOYBN, C6T3I8_SOYBN, C6TBY6_SOYBN, I1JCZ0_SOYBN, I1KG34_SOYBN, I1KGT4_SOYBN, I1KVU0_SOYBN, I1KYE1_SOYBN, I1L5Z7_SOYBN, I1L620_SOYBN, I1L655_SOYBN, I1LF60_SOYBN, I1LR08_SOYBN, I1M6K9_SOYBN, I1N484_SOYBN, I1NF84_SOYBN, K7KJH7_SOYBN, K7L827_SOYBN, K7M9K9_SOYBN, K7MHE5_SOYBN, K7N0U1_SOYBN, K7N2P9_SOYBN -> Proton-transporting V-type ATPase complex
C6SVI1_SOYBN, C6T343_SOYBN, C6T3I8_SOYBN, C6TBY6_SOYBN, I1KG34_SOYBN, I1KGT4_SOYBN, I1KVU0_SOYBN, I1L5Z7_SOYBN, I1L620_SOYBN, I1LF60_SOYBN, I1LR08_SOYBN, I1M6K9_SOYBN, I1N484_SOYBN, I1NF84_SOYBN, K7KJH7_SOYBN, K7MHE5_SOYBN -> Proton-transporting V-type ATPase complex
